RNA processing > RNA modification > acetylation > tRNA/rRNA cytidine acetyltransferase
Spirodela polyrhiza, MapMan bin assignment (PLAZA 5.0)

Identifier: 16.5.9.1
Parent bin: RNA processing > RNA modification > acetylation

Genes assigned to this bin (1):
- Spipo18G0000500
